Organism: Pampusana beccarii. Proteins placed by automatic annotation (unreviewed entries).

Sub-pathway: D-glyceraldehyde 3-phosphate and acetaldehyde from 2-deoxy-alpha-D-ribose 1-phosphate
Step 2 of 2: deoxyribose-phosphate aldolase (EC 4.1.2.4). Genes: Dera (ALOBEC_R01309, A0A7L4FRE1)
  2-deoxy-D-ribose 5-phosphate = D-glyceraldehyde 3-phosphate + acetaldehyde [RHEA:12821]

Pathway: 2-deoxy-D-ribose 1-phosphate degradation (carbohydrate degradation) in Pampusana beccarii.
